# Lipid metabolism > lipid degradation > fatty acid degradation > alpha-oxidation

Organism: Tripterygium wilfordii
Source: MapMan bin assignment (PLAZA 5.0)

Lipid metabolism > lipid degradation > fatty acid degradation > alpha-oxidation > alpha dioxygenase (2):
TWI60G1201 TWI81G0760

Identifier: 5.7.3.4
Parent bin: Lipid metabolism > lipid degradation > fatty acid degradation
Child terms with annotated genes: Lipid metabolism > lipid degradation > fatty acid degradation > alpha-oxidation > alpha dioxygenase (2)
